TCA cycle in Simkania negevensis Z

Genome GCF_000237205.1 (Chlamydiota); 12 of 16 orthologous groups present.

- GltA, Citrate synthase (COG0372; EC 2.3.3.16): SNE_RS03985 (WP_013943046.1, 384 aa)
  oxaloacetate + acetyl-CoA + H2O = citrate + CoA + H(+)
- AcnA, Aconitase A (COG1048; EC 4.2.1.3): SNE_RS06355 (WP_013943553.1, 645 aa)
  citrate = D-threo-isocitrate
- LeuB, Isocitrate dehydrogenase (COG0473; EC 1.1.1.42): SNE_RS02390 (WP_013942716.1, 478 aa)
  D-threo-isocitrate + NADP(+) = 2-oxoglutarate + CO2 + NADPH
- SucA, 2-oxoglutarate dehydrogenase complex, dehydrogenase (E1) component (COG0567; EC 1.2.4.2): SNE_RS05890 (WP_013943452.1, 909 aa)
  N(6)-[(R)-lipoyl]-L-lysyl-[protein] + 2-oxoglutarate + H(+) = N(6)-[(R)-S(8)-succinyldihydrolipoyl]-L-lysyl-[protein] + CO2
- SucD, Succinyl-CoA synthetase, alpha subunit (COG0074; EC 6.2.1.5): SNE_RS08635 (WP_013944023.1, 291 aa)
  succinate + ATP + CoA = succinyl-CoA + ADP + phosphate
- SucC, Succinyl-CoA synthetase, beta subunit (COG0045; EC 6.2.1.5): SNE_RS08640 (WP_013944024.1, 386 aa)
  succinate + ATP + CoA = succinyl-CoA + ADP + phosphate
- SdhA, Succinate dehydrogenase, flavoprotein subunit (COG1053; EC 1.3.5.1): SNE_RS01295 (WP_013942481.1, 629 aa)
  a quinone + succinate = fumarate + a quinol
- SdhB/FrdB, Succinate dehydrogenase, Fe-S protein subunit (COG0479; EC 1.3.5.1): SNE_RS01300 (WP_013942482.1, 255 aa)
  a quinone + succinate = fumarate + a quinol
- TtdA, Fumarate hydratase class I, N-terminal domain (COG1951; EC 4.2.1.2): SNE_RS02530 (WP_013942746.1, 280 aa)
  (S)-malate = fumarate + H2O
- FumA, Fumarate hydratase class I, C-terminal domain (COG1838; EC 4.2.1.2): SNE_RS02525 (WP_013942745.1, 185 aa)
  (S)-malate = fumarate + H2O
- FumC, Fumarase hydratase, class II (COG0114; EC 4.2.1.2): SNE_RS07685 (WP_013943827.1, 468 aa)
  (S)-malate = fumarate + H2O
- Mdh, Malate dehydrogenase (COG0039; EC 1.1.1.37): SNE_RS03980 (WP_013943045.1, 330 aa)
  (S)-malate + NAD(+) = oxaloacetate + NADH + H(+)
Not found in this genome: AcnB (COG1049), Icd (COG0538), IcdM (COG2838), AllD (COG2055)
